MapMan bin: Lipid metabolism > sphingolipid biosynthesis > glycosylinositol phosphorylceramide (GIPC) biosynthesis > GIPC mannosyltransferase (GMT1)
Species: Quercus lobata
Database: MapMan bin assignment (PLAZA 5.0)
Identifier: 5.4.14.3
Parent bin: Lipid metabolism > sphingolipid biosynthesis > glycosylinositol phosphorylceramide (GIPC) biosynthesis

Genes assigned to this bin (1):
- QL12p039078
